A KEGG organism pathway
Organism: Pseudarthrobacter oxydans (Prokaryotes > Bacteria > Actinomycetota > Pseudarthrobacter)
Genes are placed on KEGG's reference pathway by orthology. The organism may not use every step.

Reactions:
3-Hydroxy-9,10-secoandrosta-1,3,5(10)-triene-9,17-dione => 3,4-Dihydroxy-9,10-secoandrosta-1,3,5(10)-triene-9,17-dione. 3-Hydroxy-9,10-secoandrosta-1,3,5(10)-triene-9,17-dione + Reduced FMN + Oxygen <=> 3,4-Dihydroxy-9,10-secoandrosta-1,3,5(10)-triene-9,17-dione + FMN + H2O (R09819, EC 1.14.14.12). Catalysed by 3-hydroxy-9,10-secoandrosta-1,3,5(10)-triene-9,17-dione monooxygenase reductase component: SMD14_00720.
(2E)-3-[(3aS,4S,5R,7aS)-5-Hydroxy-7a-methyl-1-oxooctahydro-1H-inden-4-yl]prop-2-enoyl-CoA => 3-[(3aS,4S,5R,7aS)-5-Hydroxy-7a-methyl-1-oxooctahydro-1H-inden-4-yl]-3-hydroxypropanoyl-CoA. (2E)-3-[(3aS,4S,5R,7aS)-5-Hydroxy-7a-methyl-1-oxooctahydro-1H-inden-4-yl]prop-2-enoyl-CoA + H2O <=> 3-[(3aS,4S,5R,7aS)-5-Hydroxy-7a-methyl-1-oxooctahydro-1H-inden-4-yl]-3-hydroxypropanoyl-CoA (R13477, EC 4.2.1.-). Catalysed by enoyl-CoA hydratase: SMD14_17830.
3-[(3aS,4S,5R,7aS)-5-Hydroxy-7a-methyl-1-oxooctahydro-1H-inden-4-yl]-3-oxopropanoyl-CoA => Acetyl-CoA + (3aS,4S,5R,7aS)-5-Hydroxy-7a-methyl-1-oxooctahydro-1H-indene-4-carboxyl-CoA. 3-[(3aS,4S,5R,7aS)-5-Hydroxy-7a-methyl-1-oxooctahydro-1H-inden-4-yl]-3-oxopropanoyl-CoA + CoA <=> (3aS,4S,5R,7aS)-5-Hydroxy-7a-methyl-1-oxooctahydro-1H-indene-4-carboxyl-CoA + Acetyl-CoA (R13479, EC 2.3.1.16). Catalysed by acetyl-CoA acyltransferase: SMD14_00390, SMD14_08425.
9-Carboxy-6-methyl-3,7-dioxononanoyl-CoA => Acetyl-CoA + 7-Carboxy-4-methyl-5-oxoheptanoyl-CoA. 9-Carboxy-6-methyl-3,7-dioxononanoyl-CoA + CoA <=> 7-Carboxy-4-methyl-5-oxoheptanoyl-CoA + Acetyl-CoA (R13483, EC 2.3.1.16). Catalysed by acetyl-CoA acyltransferase: SMD14_00390, SMD14_08425.
3,24-Dioxocholest-4-en-26-oyl-CoA => Propanoyl-CoA + 3-Oxochol-4-en-24-oyl-CoA. 3,24-Dioxocholest-4-en-26-oyl-CoA + CoA <=> 3-Oxochol-4-en-24-oyl-CoA + Propanoyl-CoA (R13467, EC 2.3.1.16). Catalysed by acetyl-CoA acyltransferase: SMD14_00390, SMD14_08425.
3,22-Dioxochol-4-en-24-oyl-CoA => Acetyl-CoA + 3-Oxopregnene-20-carboxyl-CoA. 3,22-Dioxochol-4-en-24-oyl-CoA + CoA <=> 3-Oxopregnene-20-carboxyl-CoA + Acetyl-CoA (R13471, EC 2.3.1.16). Catalysed by acetyl-CoA acyltransferase: SMD14_00390, SMD14_08425.

This pathway is Steroid degradation - Pseudarthrobacter oxydans.
KEGG pathway pok00984
Class: Metabolism > Xenobiotics biodegradation and metabolism
